A KEGG organism pathway
Organism: Yersinia similis (Prokaryotes > Bacteria > Enterobacteria > Yersinia)
Genes are placed on KEGG's reference pathway by orthology. The organism may not use every step.

[Reactions]
5-Oxopentanoate <=> Glutarate. 5-Oxopentanoate + NAD+ + H2O <=> Glutarate + NADH + H+ (R02401, EC 1.2.1.20). Catalysed by succinate-semialdehyde dehydrogenase / glutarate-semialdehyde dehydrogenase: BF17_15595.
Crotonoyl-CoA => (S)-3-Hydroxybutanoyl-CoA. (S)-3-Hydroxybutanoyl-CoA <=> Crotonoyl-CoA + H2O (R03026, EC 4.2.1.17). Catalysed by 3-hydroxyacyl-CoA dehydrogenase / enoyl-CoA hydratase / 3-hydroxybutyryl-CoA epimerase / enoyl-CoA isomerase: fadB (BF17_09385).
(S)-3-Hydroxybutanoyl-CoA <=> Acetoacetyl-CoA. (S)-3-Hydroxybutanoyl-CoA + NAD+ <=> Acetoacetyl-CoA + NADH + H+ (R01975, EC 1.1.1.35). Catalysed by 3-hydroxyacyl-CoA dehydrogenase / enoyl-CoA hydratase / 3-hydroxybutyryl-CoA epimerase / enoyl-CoA isomerase: fadB.
L-Lysine <=> D-Lysine (R00460, EC 5.1.1.10). Catalysed by amino-acid racemase: BF17_22580; amino-acid racemase: BF17_21115.
2-Oxoadipate => (R)-2-Hydroxyglutarate. 2-Oxoadipate + Oxygen <=> (R)-2-Hydroxyglutarate + CO2 (R13011, EC 1.13.11.93). Catalysed by 2-oxoadipate dioxygenase/decarboxylase: BF17_16175.
[Dihydrolipoyllysine-residue succinyltransferase] S-glutaryldihydrolipoyllysine => Glutaryl-CoA. Glutaryl-CoA + Enzyme N6-(dihydrolipoyl)lysine <=> CoA + [Dihydrolipoyllysine-residue succinyltransferase] S-glutaryldihydrolipoyllysine (R02571, EC 2.3.1.61). Catalysed by 2-oxoglutarate dehydrogenase E2 component (dihydrolipoamide succinyltransferase): BF17_14590.
Enzyme N6-(dihydrolipoyl)lysine => Enzyme N6-(lipoyl)lysine. Enzyme N6-(dihydrolipoyl)lysine + NAD+ <=> Enzyme N6-(lipoyl)lysine + NADH + H+ (R07618, EC 1.8.1.4). Catalysed by dihydrolipoyl dehydrogenase: BF17_08545, BF17_11855.

Name of this pathway: Lysine degradation - Yersinia similis
KEGG pathway ysi00310
Class: Metabolism > Amino acid metabolism
